# Ether lipid metabolism - Archangium violaceum
KEGG pathway avm00565
Organism: Archangium violaceum (Prokaryotes > Bacteria > Myxococcota > Archangium)
Projected from a reference pathway through KEGG orthologs, so not all of it need apply to this organism.
Class: Metabolism > Lipid metabolism

Reactions
- O-1-Alk-1-enyl-2-acyl-sn-glycero-3-phosphoethanolamine => 1-Alkenyl-2-acylglycerol. O-1-Alk-1-enyl-2-acyl-sn-glycero-3-phosphoethanolamine + H2O <=> 1-Alkenyl-2-acylglycerol + Ethanolamine phosphate (R07381, EC 3.1.4.3). Catalysed by phospholipase C: JQX13_00425.
- Acylglycerone phosphate => O-Alkylglycerone phosphate. Acylglycerone phosphate + Long-chain alcohol <=> O-Alkylglycerone phosphate + Long-chain acid anion (R04311, EC 2.5.1.26). Catalysed by alkyldihydroxyacetonephosphate synthase: JQX13_16165.
